Nitrogen metabolism in Plasmodium vinckei petteri

Class: Energy metabolism. Proteins placed by automatic annotation (unreviewed entries).

Member: glutamate synthase (NADH) (EC 1.4.1.14). Genes: PVPCR_0801200 (W7AJI8)
  2 L-glutamate + NAD(+) = L-glutamine + 2-oxoglutarate + NADH + H(+) [RHEA:13753]
